Amino acids and related molecules in Gloeomargarita lithophora Alchichica D10
Subsystem of EMBL GEMs Gloeomargarita lithophora Alchichica D10, a genome-scale metabolic model of Gloeomargarita lithophora Alchichica D10. It holds 3 reactions.
The model file names no subsystems; reactions are grouped by the subsystem or pathway that their identifiers have in BiGG, VMH, KEGG or MetaCyc, so a group may be only a fragment of its pathway.

reaction | equation | compartment | EC | gene rule | PMID
METSR_S1: L methionine S oxide reductase  trdrd | Reduced thioredoxin + L Methionine S oxide => H2O + L-Methionine + Oxidized thioredoxin | cytosol | 1.8.4.13, 1.8.4.14 | - | -
ORNTAC_1: Ornithine transacetylase | N2-Acetyl-L-ornithine + L-Glutamate <=> N-Acetyl-L-glutamate + L Ornithine | cytosol | 2.3.1.35 | - | -
UNK5: 2 keto 4 methylthiobutyrate transamination | L-Aspartate + 2-keto-4-methylthiobutyrate => L-Methionine + Oxaloacetate | cytosol | - | - | -